Organism: Alteromonas profundi. Proteins placed by automatic annotation (unreviewed entries).

Sub-pathway: S-adenosyl-L-methionine from L-methionine
Step 1 of 1: methionine adenosyltransferase (EC 2.5.1.6). Genes: metK (GTH32_00450, A0A7X5LHW5)
  L-methionine + ATP + H2O = S-adenosyl-L-methionine + phosphate + diphosphate [RHEA:21080]

Pathway: S-adenosyl-L-methionine biosynthesis (amino-acid biosynthesis) in Alteromonas profundi.
